Organism: Amborella trichopoda
Source: MapMan bin assignment (PLAZA 5.0)

Scaffold component (1):
ATR1098G147

Core adapter component (1):
ATR0594G240

COP10-DET1 module (1):
ATR0620G042

Substrate adaptor activities (7):
ATR0022G055, ATR0661G157, ATR0737G178, ATR0751G065, ATR1093G042, ATR1128G039, ATR1159G026

MapMan bin: Protein homeostasis > ubiquitin-proteasome system > ubiquitin-fold protein conjugation > Cullin-based ubiquitylation complexes > CUL4-DDB1 E3 ubiquitin ligase complexes
Identifier: 19.2.2.8.3
Parent bin: Protein homeostasis > ubiquitin-proteasome system > ubiquitin-fold protein conjugation > Cullin-based ubiquitylation complexes
Child terms with annotated genes: Protein homeostasis > ubiquitin-proteasome system > ubiquitin-fold protein conjugation > Cullin-based ubiquitylation complexes > CUL4-DDB1 E3 ubiquitin ligase complexes > scaffold component CUL4 (1); Protein homeostasis > ubiquitin-proteasome system > ubiquitin-fold protein conjugation > Cullin-based ubiquitylation complexes > CUL4-DDB1 E3 ubiquitin ligase complexes > core adapter component DDB1 (1); Protein homeostasis > ubiquitin-proteasome system > ubiquitin-fold protein conjugation > Cullin-based ubiquitylation complexes > CUL4-DDB1 E3 ubiquitin ligase complexes > COP10-DET1 module (1); Protein homeostasis > ubiquitin-proteasome system > ubiquitin-fold protein conjugation > Cullin-based ubiquitylation complexes > CUL4-DDB1 E3 ubiquitin ligase complexes > substrate adaptor activities (7)
